SRR22360817_bin.1 (ParkinsonLab/Chicken_microbiome): adenine and adenosine salvage III
Organism: Candidatus Caccopulliclostridium gallistercoris
3 reactions and 1 gene.
The model file names no subsystems; reactions are grouped by the subsystem or pathway that their identifiers have in BiGG, VMH, KEGG or MetaCyc, so a group may be only a fragment of its pathway.

1. Deoxyguanosine:orthophosphate ribosyltransferase, EC 2.4.2.2, 2.4.2.4
   Phosphate + Deoxyguanosine <=> deoxyribose-1-phosphate + Guanine  (cytosol)
   Genes: k141_58557_5750_4518

2. deoxyuridine:orthophosphate 2-deoxy-D-ribosyltransferase, EC 2.4.2.2, 2.4.2.4
   Phosphate + Deoxyuridine <=> Uracil + deoxyribose-1-phosphate  (cytosol)
   Genes: k141_58557_5750_4518

3. Deoxyinosine:orthophosphate ribosyltransferase, EC 2.4.2.2, 2.4.2.4
   Phosphate + Deoxyinosine <=> deoxyribose-1-phosphate + HYXN  (cytosol)
   Genes: k141_58557_5750_4518